Organism: Homo sapiens
Evidence: text mining, prediction, high-throughput screens or automatic expansion of pathway diagrams; not curated as such by hand

Text-mined or predicted regulation:
1. Transcription factors without a cited paper, each regulates transcription of [this gene product]: CEBPA, CTCF, E2F1, EGR1, ESR1, FOXA1, GATA2, GATA3, STAT1, TFAP2C [PAZAR, DoRothEA confidence D]; FOS [JASPAR, PAZAR, DoRothEA confidence C]

Target: FILIP1
Identifier: Q7Z7B0
Protein name: Filamin-A-interacting protein 1